Pathway: Folate transport and metabolism - Marinobacter alkaliphilus
KEGG pathway mall04981
Organism: Marinobacter alkaliphilus (Prokaryotes > Bacteria > other Gammaproteobacteria > Marinobacter)
Derived from the reference map by orthology, which does not show that the pathway is active here.
Class: Organismal Systems > Digestive system

Genes:
PBN92_17320: 5-formyltetrahydrofolate cyclo-ligase [K01934; EC 6.3.3.2]
PBN92_04230: dihydrofolate reductase [K00287; EC 1.5.1.3]
PBN92_03740: serine hydroxymethyltransferase [K00600; EC 2.1.2.1]
PBN92_04225: thymidylate synthase [K00560; EC 2.1.1.45]
metH (PBN92_09755): methionine synthase [K00548; EC 2.1.1.13]
